DUMP biosynthesis in Leptospira gomenensis

Class: Pyrimidine metabolism. Proteins placed by automatic annotation (unreviewed entries).

Sub-pathway: dUMP from dCTP
Step 1 of 1: dCTP deaminase (dUMP-forming) (EC 3.5.4.30). Genes: dcd (EHQ17_18425, A0A5F1Y5T5)
  dCTP + 2 H2O = dUMP + NH4(+) + diphosphate [RHEA:19205]

Sub-pathway: dUMP from dCTP (dUTP route)
Step 2 of 2: dUTP diphosphatase (EC 3.6.1.23). Genes: dut (EHQ17_15190, A0A5F1Z020)
  dUTP + H2O = dUMP + diphosphate + H(+) [RHEA:10248]
